Peptidoglycan biosynthesis in Polynucleobacter antarcticus

Class: Cell wall biogenesis. Proteins placed by automatic annotation (unreviewed entries).

Member: D-alanine--D-alanine ligase (EC 6.3.2.4). Genes: ddl (DCO16_00880, A0A6M9PG54)
  2 D-alanine + ATP = D-alanyl-D-alanine + ADP + phosphate + H(+) [RHEA:11224]
Member: UDP-N-acetylmuramate dehydrogenase (EC 1.3.1.98). Genes: murB (DCO16_01420, A0A6M9PVA6)
  UDP-N-acetyl-alpha-D-muramate + NADP(+) = UDP-N-acetyl-3-O-(1-carboxyvinyl)-alpha-D-glucosamine + NADPH + H(+) [RHEA:12248]
Member: glutamate racemase (EC 5.1.1.3). Genes: murI (DCO16_01990, A0A6M9Q0N0)
  L-glutamate = D-glutamate [RHEA:12813]
Member: UDP-N-acetylmuramoyl-L-alanine--D-glutamate ligase (EC 6.3.2.9). Genes: murD (DCO16_00860, A0A6M9PUZ3)
  UDP-N-acetyl-alpha-D-muramoyl-L-alanine + D-glutamate + ATP = UDP-N-acetyl-alpha-D-muramoyl-L-alanyl-D-glutamate + ADP + phosphate + H(+) [RHEA:16429]
Member: UDP-N-acetylglucosamine 1-carboxyvinyltransferase (EC 2.5.1.7). Genes: murA (DCO16_00525, A0A6M9PMU1)
  phosphoenolpyruvate + UDP-N-acetyl-alpha-D-glucosamine = UDP-N-acetyl-3-O-(1-carboxyvinyl)-alpha-D-glucosamine + phosphate [RHEA:18681]
Member: UDP-N-acetylmuramate--L-alanine ligase (EC 6.3.2.8). Genes: murC (DCO16_00875, A0A6M9PMI6)
  UDP-N-acetyl-alpha-D-muramate + L-alanine + ATP = UDP-N-acetyl-alpha-D-muramoyl-L-alanine + ADP + phosphate + H(+) [RHEA:23372]
Member: UDP-N-acetylmuramoyl-L-alanyl-D-glutamate--2,6-diaminopimelate ligase (EC 6.3.2.13). Genes: murE (DCO16_00845, A0A6M9PHY5)
  UDP-N-acetyl-alpha-D-muramoyl-L-alanyl-D-glutamate + meso-2,6-diaminopimelate + ATP = UDP-N-acetyl-alpha-D-muramoyl-L-alanyl-gamma-D-glutamyl-meso-2,6-diaminopimelate + ADP + phosphate + H(+) [RHEA:23676]
Member: peptidoglycan glycosyltransferase (EC 2.4.99.28). Genes: mrdB (DCO16_10855, A0A6M9PML3), DCO16_00460 (A0A6M9PP76), ftsW (DCO16_00865, A0A6M9PSB4), mtgA (DCO16_01130, A0A6M9PSF3)
  [GlcNAc-(1->4)-Mur2Ac(oyl-L-Ala-gamma-D-Glu-L-Lys-D-Ala-D-Ala)](n)-di-trans,octa-cis-undecaprenyl diphosphate + beta-D-GlcNAc-(1->4)-Mur2Ac(oyl-L-Ala-gamma-D-Glu-L-Lys-D-Ala-D-Ala)-di-trans,octa-cis-undecaprenyl diphosphate = [GlcNAc-(1->4)-Mur2Ac(oyl-L-Ala-gamma-D-Glu-L-Lys-D-Ala-D-Ala)](n+1)-di-trans,octa-cis-undecaprenyl diphosphate + di-trans,octa-cis-undecaprenyl diphosphate + H(+) [RHEA:23708]
Member: UDP-N-acetylmuramoyl-tripeptide--D-alanyl-D-alanine ligase (EC 6.3.2.10). Genes: murF (DCO16_00850, A0A6M9PX78)
  D-alanyl-D-alanine + UDP-N-acetyl-alpha-D-muramoyl-L-alanyl-gamma-D-glutamyl-meso-2,6-diaminopimelate + ATP = UDP-N-acetyl-alpha-D-muramoyl-L-alanyl-gamma-D-glutamyl-meso-2,6-diaminopimeloyl-D-alanyl-D-alanine + ADP + phosphate + H(+) [RHEA:28374]
Member: phospho-N-acetylmuramoyl-pentapeptide-transferase (EC 2.7.8.13). Genes: mraY (DCO16_00855, A0A6M9PSH4)
  UDP-N-acetyl-alpha-D-muramoyl-L-alanyl-gamma-D-glutamyl-meso-2,6-diaminopimeloyl-D-alanyl-D-alanine + di-trans,octa-cis-undecaprenyl phosphate = di-trans,octa-cis-undecaprenyl diphospho-N-acetyl-alpha-D-muramoyl-L-alanyl-D-glutamyl-meso-2,6-diaminopimeloyl-D-alanyl-D-alanine + UMP [RHEA:28386]
Member: undecaprenyldiphospho-muramoylpentapeptide beta-N-acetylglucosaminyltransferase (EC 2.4.1.227). Genes: murG (DCO16_00870, A0A6M9PQL5)
  di-trans,octa-cis-undecaprenyl diphospho-N-acetyl-alpha-D-muramoyl-L-alanyl-D-glutamyl-meso-2,6-diaminopimeloyl-D-alanyl-D-alanine + UDP-N-acetyl-alpha-D-glucosamine = di-trans,octa-cis-undecaprenyl diphospho-[N-acetyl-alpha-D-glucosaminyl-(1->4)]-N-acetyl-alpha-D-muramoyl-L-alanyl-D-glutamyl-meso-2,6-diaminopimeloyl-D-alanyl-D-alanine + UDP + H(+) [RHEA:31227]
Other members. Genes: ftsI (DCO16_00840, A0A6M9Q0P3), mviN (DCO16_09495, A0A6M9Q436)
